Advanced glycosylation endproduct receptor signaling

Organism: Mus musculus
Source: Reactome R-MMU-879415

Inferred computationally, by protein orthology, from the curated human pathway; names of forms and residue numbers follow that pathway's proteins.

Evidence (PubMed): 15173891, 11723063, 16133426, 7592757, 10531386, 10399917, 8751438, 8672512

Parent pathway: Innate Immune System

Steps in order:

1. The TRTK-12 fragment of F-actin capping protein alpha binds the AGER ligand S100B
S100B homodimer + F-actin capping protein alpha protein fragment TRTK-12 → F-actin capping protein fragment TRTK12:S100B homodimer
Location: extracellular region
Where:
  S100B homodimer = complex of 2 S100B
  F-actin capping protein alpha protein fragment TRTK-12 = any of CAPZA1(265-276), CAPZA2(265-276)
  F-actin capping protein fragment TRTK12:S100B homodimer = complex of S100B homodimer, F-actin capping protein alpha protein fragment TRTK-12
Evidence (PubMed): 7540176, 10399917, 12470955
Next: step 2

2. Advanced glycosylation end product-specific receptor (AGER/RAGE) is a multiligand receptor
AGER [plasma membrane] + AGER ligands [extracellular region] → AGER ligands:AGER [plasma membrane]
Where:
  AGER ligands = any of AGE adducts:Peptide, S100B homodimer, HMGB1, APP(672-713) (App), APP(672-711) (App)
  AGE adducts:Peptide = complex of AGE adducts, Peptide
  AGE adducts = any of NECML, N(6)-(1-carboxyethyl)-L-lysine
  NECML = N(6)-carboxymethyl-L-lysine
  AGER ligands:AGER = complex of AGER, AGER ligands
Evidence (PubMed): 19672558, 16133426, 7592757, 10531386, 10399917, 8751438, 8672512

Genes (6): Ager, App, Capza1, Capza2, Hmgb1, S100b